MapMan bin: RNA biosynthesis > RNA polymerase II-dependent transcription > transcription co-activation > MEDIATOR complex > tail module
Species: Medicago truncatula
Database: MapMan bin assignment (PLAZA 5.0)
Identifier: 15.3.4.4.3
Parent bin: RNA biosynthesis > RNA polymerase II-dependent transcription > transcription co-activation > MEDIATOR complex
Child terms with annotated genes: RNA biosynthesis > RNA polymerase II-dependent transcription > transcription co-activation > MEDIATOR complex > tail module > component MED2/MED29/MED32 (2); RNA biosynthesis > RNA polymerase II-dependent transcription > transcription co-activation > MEDIATOR complex > tail module > component MED3/MED27 (1); RNA biosynthesis > RNA polymerase II-dependent transcription > transcription co-activation > MEDIATOR complex > tail module > component MED5/MED24/MED33 (8); RNA biosynthesis > RNA polymerase II-dependent transcription > transcription co-activation > MEDIATOR complex > tail module > component MED14 (2); RNA biosynthesis > RNA polymerase II-dependent transcription > transcription co-activation > MEDIATOR complex > tail module > component MED15 (11); RNA biosynthesis > RNA polymerase II-dependent transcription > transcription co-activation > MEDIATOR complex > tail module > component MED16 (4); RNA biosynthesis > RNA polymerase II-dependent transcription > transcription co-activation > MEDIATOR complex > tail module > component MED23 (1)

RNA biosynthesis > RNA polymerase II-dependent transcription > transcription co-activation > MEDIATOR complex > tail module > component MED2/MED29/MED32 (2):
- Medtr3g116260
- Medtr3g116310

RNA biosynthesis > RNA polymerase II-dependent transcription > transcription co-activation > MEDIATOR complex > tail module > component MED3/MED27 (1):
Medtr7g106200

RNA biosynthesis > RNA polymerase II-dependent transcription > transcription co-activation > MEDIATOR complex > tail module > component MED5/MED24/MED33 (8):
- Medtr2g021400
- Medtr2g021470
- Medtr2g105810
- Medtr3g033580
- Medtr7g056330
- Medtr7g074290
- Medtr7g094550
- Medtr8g069995

RNA biosynthesis > RNA polymerase II-dependent transcription > transcription co-activation > MEDIATOR complex > tail module > component MED14 (2):
- Medtr7g115190
- Medtr1g087060

RNA biosynthesis > RNA polymerase II-dependent transcription > transcription co-activation > MEDIATOR complex > tail module > component MED15 (11):
- Medtr8g461290
- Medtr8g043880
- Medtr2g104400
- Medtr8g042950
- Medtr8g042960
- Medtr2g104430
- Medtr2g104450
- Medtr8g042930
- Medtr8g043680
- Medtr4g094745
- Medtr4g009740

RNA biosynthesis > RNA polymerase II-dependent transcription > transcription co-activation > MEDIATOR complex > tail module > component MED16 (4):
Medtr2g013160 Medtr2g013180 Medtr2g013190 Medtr4g088965

RNA biosynthesis > RNA polymerase II-dependent transcription > transcription co-activation > MEDIATOR complex > tail module > component MED23 (1):
Medtr1g031910
